16bestgem Desmarestia herbacea MALE: indole-3-acetate biosynthesis II
Organism: Desmarestia herbacea
5 reactions and 18 genes.

1. L-Tryptophan decarboxy-lyase
   L-tryptophan + H+ -> tryptamine + CO2  (cytosol)
   Genes: (D_herbacea_M_contig28_7599_1 and D_herbacea_M_contig28_7598_1) or (D_herbacea_M_contig79_14891_1 and D_herbacea_M_contig11_840_1) or (D_herbacea_M_contig6_13302_1) or (D_herbacea_M_contig79_14891_1) or (D_herbacea_M_contig28_7598_1) or (D_herbacea_M_contig28_7599_1) or (D_herbacea_M_contig11_840_1) or (D_herbacea_M_contig30_8170_1)

2. 3-Indoleacetonitrile aminohydrolase
   (indol-3-yl)acetonitrile + 2 H2O -> (indol-3-yl)acetate + ammonium  (cytosol)
   Genes: (D_herbacea_M_contig22_5870_1) or (D_herbacea_M_contig350_9219_1)

3. Indole-3-acetamide amidohydrolase
   (indol-3-yl)acetamide + H2O -> (indol-3-yl)acetate + ammonium  (cytosol)
   Genes: (D_herbacea_M_contig480_11550_1) or (D_herbacea_M_contig79_14853_1) or (D_herbacea_M_contig174_3995_1)

4. L-Tryptophan:2-oxoglutarate aminotransferase
   L-tryptophan + 2-oxoglutarate <-> (indol-3-yl)pyruvate + L-glutamate  (cytosol)
   Genes: (D_herbacea_M_contig15_2864_1) or (D_herbacea_M_contig74_14529_1) or (D_herbacea_M_contig4_10222_1) or (D_herbacea_M_contig392_9999_1) or (D_herbacea_M_contig4_10224_1 and D_herbacea_M_contig4_10222_1 and D_herbacea_M_contig4_10225_1)

5. indole-3-pyruvate monooxygenase
   dioxygen + H+ + (indol-3-yl)pyruvate + NADPH -> (indol-3-yl)acetate + CO2 + NADP+ + H2O  (cytosol)
   Genes: D_herbacea_M_contig243_6553_1